Proline biosynthesis in Telluria mixta ACM 1762

Genome GCF_029223865.1 (Betaproteobacteria); 3 of 4 orthologous groups present.

- ProB, Glutamate 5-kinase (COG0263; EC 2.7.2.11): P0M04_RS02725 (WP_259448872.1, 372 aa)
  L-glutamate + ATP = L-glutamyl 5-phosphate + ADP
- ProA, Gamma-glutamyl phosphate reductase (COG0014; EC 1.2.1.41): P0M04_RS11320 (WP_259450583.1, 421 aa)
  L-glutamate 5-semialdehyde + phosphate + NADP(+) = L-glutamyl 5-phosphate + NADPH + H(+)
- ProC, Pyrroline-5-carboxylate reductase (COG0345; EC 1.5.1.2): P0M04_RS03935 (WP_259448660.1, 272 aa)
  (1) L-proline + NAD(+) = (S)-1-pyrroline-5-carboxylate + NADH + 2 H(+). (2) L-proline + NADP(+) = (S)-1-pyrroline-5-carboxylate + NADPH + 2 H(+)
Not found in this genome: OCDMu (COG2423)
